DPM1
Organism: Homo sapiens
Evidence: text mining, prediction, high-throughput screens or automatic expansion of pathway diagrams; not curated as such by hand
Identifier: O60762
Protein name: Dolichol-phosphate mannosyltransferase subunit 1

Text-mined or predicted regulation:
- Transcription factors without a cited paper, each regulates transcription of DPM1: FOXA1, MITF [PAZAR, DoRothEA confidence D]; GABPA, TAF1, TBP [ENCODE-proximal]; MYC [RegNetwork, TRED, DoRothEA confidence D]; SREBF1 [ReMap, DoRothEA confidence D]